Organism: Triticum dicoccoides
Source: MapMan bin assignment (PLAZA 5.0)

NADPH:cytochrome reductase (4):
TRIDC2AG071210, TRIDC5BG056990, TRIDC5AG052830, TRIDC2BG077060

MapMan bin: Cell wall organisation > lignin > monolignol biosynthesis > Cyt-P450 hydroxylase electron supply
Identifier: 21.6.1.10
Parent bin: Cell wall organisation > lignin > monolignol biosynthesis
Child terms with annotated genes: Cell wall organisation > lignin > monolignol biosynthesis > Cyt-P450 hydroxylase electron supply > NADPH:cytochrome P450 reductase (CPR) (4)
